# AT1G68670 targets

Organism: Arabidopsis thaliana
Source: PlantRegMap
Method: promoter scan with the factor's binding motif, no further support

Genes with the motif in their promoter (377):
ABCG17, ABCG30, ABF3, ACA4, ADF10, AMY2, APC2, ASB1, AT1G03370, AT1G03920, AT1G05350, AT1G05562, AT1G07520, AT1G08005, AT1G10250, AT1G10380, AT1G10400, AT1G11145, AT1G11940, AT1G12390, AT1G13460, AT1G13810, AT1G16430, AT1G19660, AT1G21326,
AT1G22800, AT1G25141, AT1G25500, AT1G27570, AT1G28640, AT1G29200, AT1G29210, AT1G31130, AT1G31660, AT1G32020, AT1G33612, AT1G34042, AT1G38630, AT1G46554, AT1G51650, AT1G52220, AT1G52710, AT1G52790, AT1G52800, AT1G53030, AT1G53541, AT1G53543, AT1G56540, AT1G60640, AT1G62181,
AT1G62620, AT1G63210, AT1G63370, AT1G63380, AT1G63840, AT1G67875, AT1G68180, AT1G72070, AT1G75720, AT1G76120, AT1G76290, AT1G76520, AT1G77530, AT1G78940, AT1G80250, AT2G02640, AT2G04066, AT2G04852, AT2G06090, AT2G06645, AT2G07674, AT2G11522, AT2G17036, AT2G17830, AT2G17920,
AT2G18270, AT2G18330, AT2G18465, AT2G18670, AT2G19260, AT2G19350, AT2G21010, AT2G21250, AT2G21260, AT2G21640, AT2G22345, AT2G22370, AT2G22380, AT2G22425, AT2G23070, AT2G23230, AT2G24370, AT2G24380, AT2G24390, AT2G25310, AT2G28790, AT2G28940, AT2G31290, AT2G31800, AT2G31810,
AT2G35140, AT2G36053, AT2G40400, AT2G41150, AT2G46230, AT3G01325, AT3G02640, AT3G02645, AT3G04855, AT3G06830, AT3G07090, AT3G07310, AT3G07340, AT3G08750, AT3G10113, AT3G10350, AT3G10430, AT3G10440, AT3G11770, AT3G12915, AT3G13030, AT3G13800, AT3G14750, AT3G16160, AT3G16310,
AT3G17580, AT3G19310, AT3G19870, AT3G21620, AT3G21790, AT3G22040, AT3G22350, AT3G22723, AT3G24150, AT3G25750, AT3G26080, AT3G26616, AT3G30300, AT3G42560, AT3G43420, AT3G43432, AT3G44940, AT3G46901, AT3G47670, AT3G50430, AT3G50990, AT3G51580, AT3G51720, AT3G53220, AT3G53980,
AT3G54970, AT3G58900, AT3G59940, AT3G60075, AT3G60080, AT3G60176, AT4G01210, AT4G01990, AT4G01995, AT4G02750, AT4G04745, AT4G09750, AT4G09840, AT4G10030, AT4G10160, AT4G10170, AT4G11340, AT4G11630, AT4G11770, AT4G13840, AT4G16670, AT4G16745, AT4G17085, AT4G17453, AT4G18090,
AT4G18110, AT4G19520, AT4G19670, AT4G19740, AT4G20520, AT4G22510, AT4G22840, AT4G22850, AT4G24750, AT4G25510, AT4G26350, AT4G26730, AT4G27050, AT4G27530, AT4G28100, AT4G29110, AT4G30570, AT4G32350, AT4G32480, AT4G34220, AT4G34360, AT4G35785, AT4G35905, AT4G37685, AT5G01650,
AT5G04045, AT5G07740, AT5G09620, AT5G10320, AT5G11640, AT5G16800, AT5G18190, AT5G18200, AT5G18380, AT5G18390, AT5G19025, AT5G21005, AT5G24070, AT5G24830, AT5G24840, AT5G25102, AT5G25500, AT5G27110, AT5G27120, AT5G28960, AT5G33806, AT5G35230, AT5G37280, AT5G37410, AT5G37460,
AT5G37920, AT5G38820, AT5G39250, AT5G40090, AT5G40100, AT5G41860, AT5G42140, AT5G42405, AT5G43455, AT5G43460, AT5G43680, AT5G44050, AT5G44375, AT5G44585, AT5G44960, AT5G45560, AT5G45573, AT5G45715, AT5G47530, AT5G48860, AT5G49015, AT5G49500, AT5G51030, AT5G51530, AT5G51540,
AT5G54300, AT5G57210, AT5G57570, AT5G59020, AT5G59270, AT5G59460, AT5G59470, AT5G59670, AT5G61510, AT5G62730, AT5G62830, AT5G63290, AT5G64010, AT5G65533, AT5G65535, AT5G65650, AT5G66840, AT5G67170, AT5G67410, ATCG00310, BAT1, BETAG4, BLH6, BPM5, BRCC36B,
CB5-D, CDPK6, CIPK15, CKA3, CKS2, CNBT1, COBL6, CP1, cpHsc70-2, CPSF160, cPT5, CRK7, CTC1, CYP86C2, DER1, DGAT2, DIS1, DNMT2, DPB2, E1 ALPHA, EMB1691, EMB2761, ERF1-3, EXPA2, FAC19,
FC1, FLA18, FRS3, GA20OX4, GATA10, GIK, GONST2, GRP5, GSTU22, GSTU26, GT-1, HAM2, HDR, HKT1, Hop1, HOS3-1, Hrd1B, HST, IDN2, ILR3, KCS17, LCR15, LHCA4, M17, MAP65-5,
MAPKKK18, MC8, MCC1, MEE38, MIND, MIR395f, MIR413, ML3, NBS1, NDB1, NF-YA4, NUDT24, PAKRP1, PDF2, PFD3, PK1, PMDH2, PMP, PP2-A9, PPCK2, PPX1, PSAD-2, PSD2, PUM18, PUM7,
PUP16, PUP4, RAP74, RBP45A, RBP47B, rps16, RPS2, RR12, RTFL7, SAD1, SDH2-3, SLK3, SLOMO, SmD3, SOUL-1, STY8, SUFE2, SYP81, TCX2, TGG3, TIL2, ULP1B, UMAMIT38, VSR1, YSL2,
YSL3, ZIP4

Family: G2-like
Product: myb-like transcription factor family protein
